Pathway: DNA replication - Streptomyces actuosus
KEGG pathway sact03030
Organism: Streptomyces actuosus (Prokaryotes > Bacteria > Actinomycetota > Streptomyces)
Genes are placed on KEGG's reference pathway by orthology. The organism may not use every step.
Only part of this genome's gene assignments is listed here.
Class: Genetic Information Processing > Replication and repair

A complex network of interacting proteins and enzymes is required for DNA replication. Generally, DNA replication follows a multistep enzymatic pathway. At the DNA replication fork, a DNA helicase (DnaB or MCM complex) precedes the DNA synthetic machinery and unwinds the duplex parental DNA in cooperation with the SSB or RPA. On the leading strand, replication occurs continuously in a 5 to 3 direction, whereas on the lagging strand, DNA replication occurs discontinuously by synthesis and joining of short Okazaki fragments. In prokaryotes, the leading strand replication apparatus consists of a DNA polymerase (pol III core), a sliding clamp (beta), and a clamp loader (gamma delta complex). The DNA primase (DnaG) is needed to form RNA primers. Normally, during replication of the lagging-strand DNA template, an RNA primer is removed either by an RNase H or by the 5 to 3 exonuclease activity of DNA pol I, and the DNA ligase joins the Okazaki fragments. In eukaryotes, three DNA polymerases (alpha, delta, and epsilon) have been identified. DNA primase forms a permanent complex with DNA polymerase alpha. PCNA and RFC function as a clamp and a clamp loader. FEN 1 and RNase H1 remove the RNA from the Okazaki fragments and DNA ligase I joins the DNA.

## Genes
DMT42_27360: DNA ligase (NAD(+)) LigA [K01972; EC 6.5.1.2]
dnaB (DMT42_19460): replicative DNA helicase [K02314; EC 5.6.2.3]
dnaB (DMT42_34205): replicative DNA helicase [K02314; EC 5.6.2.3]
DMT42_12705: DNA primase [K02316; EC 2.7.7.101]
DMT42_09395: DNA polymerase I [K02335; EC 2.7.7.7]
DMT42_10295: DNA polymerase III subunit alpha [K02337; EC 2.7.7.7]
DMT42_19635: DNA polymerase III subunit beta [K02338; EC 2.7.7.7]
holA (DMT42_13170): DNA polymerase III subunit delta [K02340; EC 2.7.7.7]
DMT42_21595: DNA polymerase III subunit delta' [K02341; EC 2.7.7.7]
DMT42_06590: DNA polymerase III subunit epsilon [K02342; EC 2.7.7.7]
DMT42_08335: DEDDh family exonuclease [K02342; EC 2.7.7.7]
DMT42_29390: DNA polymerase III [K02342; EC 2.7.7.7]
DMT42_29965: DNA polymerase III subunit epsilon [K02342; EC 2.7.7.7]
DMT42_18785: DNA polymerase III subunit gamma and tau [K02343; EC 2.7.7.7]
DMT42_13975: single-stranded DNA-binding protein [K03111]
DMT42_19480: single-stranded DNA-binding protein [K03111]
DMT42_02860: ribonuclease HI [K03469; EC 3.1.26.4]
DMT42_28960: ribonuclease HII [K03470; EC 3.1.26.4]
DMT42_11945: bifunctional RNase H/acid phosphatase [K22316; EC 3.1.26.4, 3.1.3.73]
